Organism: Sequoiadendron giganteum
Source: MapMan bin assignment (PLAZA 5.0)

Genes assigned to this bin (2):
- SEGI_28709
- SEGI_08931

MapMan bin: Protein biosynthesis > translation initiation > Pre-Initiation Complex (PIC) module > eIF3 mRNA-to-PIC binding complex > component eIF3m
Identifier: 17.4.1.3.13
Parent bin: Protein biosynthesis > translation initiation > Pre-Initiation Complex (PIC) module > eIF3 mRNA-to-PIC binding complex
